Organism: Arabidopsis thaliana
Source: MapMan bin assignment (PLAZA 5.0)

Component (3):
- UBC13 (ubiquitin-conjugating enzyme 13)
- UBC14 (ubiquitin-conjugating enzyme 14)
- UBC7 (ubiquitin-conjugating enzyme E2)

Component (5):
- MMZ3 (MMS ZWEI homologue 3)
- AT1G70650 (Ran BP2/NZF zinc finger-like superfamily protein)
- MMZ1 (MMS ZWEI homologue 1)
- MMZ2 (MMS ZWEI homologue 2)
- UEV1D-4 (ubiquitin E2 )

MapMan bin: Protein homeostasis > ubiquitin-proteasome system > ubiquitin-fold protein conjugation > ubiquitin conjugation (ubiquitylation) > polyubiquitination > Ubc13-Uev1 conjugating E2 complex
Identifier: 19.2.2.1.5.1
Parent bin: Protein homeostasis > ubiquitin-proteasome system > ubiquitin-fold protein conjugation > ubiquitin conjugation (ubiquitylation) > polyubiquitination
Child terms with annotated genes: Protein homeostasis > ubiquitin-proteasome system > ubiquitin-fold protein conjugation > ubiquitin conjugation (ubiquitylation) > polyubiquitination > Ubc13-Uev1 conjugating E2 complex > component Ubc13 (3); Protein homeostasis > ubiquitin-proteasome system > ubiquitin-fold protein conjugation > ubiquitin conjugation (ubiquitylation) > polyubiquitination > Ubc13-Uev1 conjugating E2 complex > component Uev1 (5)
